Target: Wdr75
Organism: Mus musculus (translated from human by orthology)
Evidence: text mining, prediction, high-throughput screens or automatic expansion of pathway diagrams; not curated as such by hand
Identifier: Q3U821
Protein name: WD repeat-containing protein 75

Text-mined or predicted regulation:
1. Transcription factors without a cited paper, each regulates transcription of Wdr75: Ctcf, E2f1, Esr1, Ets1, Fos, Foxa1, Gata2, Gata3, Hnf4a, Runx1, Stat1, Tfap2c [PAZAR, DoRothEA confidence D]; Prdm1, Sp2 [ReMap, DoRothEA confidence D]